Clusters of the STRING functional association network
Organism: Roseomonas mucosa
Each line gives the genes, then the name.

ntrC (Two-component sensor histidine kinase); walK_2 (Two-component sensor histidine kinase); ONH83765.1 (Sigma-54-dependent Fis family transcriptional regulator); hfq (RNA chaperone Hfq); hflX (GTPase HflX); ONH83770.1 (Inositol monophosphatase) -> Mixed, incl. Sigma-54 interaction domain, ATP-binding site 2, and LSM domain superfamily
ONH83736.1 (MFS transporter); ONH82837.1 (Amidohydrolase); ONH82838.1 (Hydroxyacid dehydrogenase); ONH82839.1 (Fis family transcriptional regulator); ONH82840.1 (Two-component sensor histidine kinase); dctA (C4-dicarboxylate transporter DctA); DctA (Dicarboxylate/amino acid:cation symporter) -> Mixed, incl. Sodium:dicarboxylate symporter, conserved site, and Sigma-54 interaction domain, conserved site
ONH84714.1 (Hypothetical protein); ONH84760.1 (Hypothetical protein); ONH84718.1 (Metallophosphoesterase); cheY_2 (Hypothetical protein); APZ41_005880 (Hypothetical protein); ONH84089.1 (uracil-DNA glycosylase); ONH83948.1 (Histidine kinase); yabI_1 (DedA family protein); ONH83536.1 (Hypothetical protein); ONH83422.1 (Guanine permease); ONH83423.1 (Hypothetical protein); ONH83386.1 (Hypothetical protein); ONH82895.1 (uracil-DNA glycosylase); ONH81458.1 (Response regulator); ONH81459.1 (RNA polymerase subunit sigma-24); rpoE (RNA polymerase subunit sigma-70); ONH81461.1 (Hypothetical protein) -> Mixed, incl. HWE histidine kinase, and Uracil-DNA glycosylase family 4
ONH84714.1 (Hypothetical protein); ONH84760.1 (Hypothetical protein); ONH84718.1 (Metallophosphoesterase); cheY_2 (Hypothetical protein); ONH83948.1 (Histidine kinase); yabI_1 (DedA family protein); ONH83536.1 (Hypothetical protein); ONH81458.1 (Response regulator); ONH81459.1 (RNA polymerase subunit sigma-24); rpoE (RNA polymerase subunit sigma-70); ONH81461.1 (Hypothetical protein) -> Mixed, incl. HWE histidine kinase, and RNA polymerase sigma-70 like
cheY_2 (Hypothetical protein); ONH83948.1 (Histidine kinase); ONH81458.1 (Response regulator); ONH81459.1 (RNA polymerase subunit sigma-24); rpoE (RNA polymerase subunit sigma-70); ONH81461.1 (Hypothetical protein) -> Mixed, incl. RNA polymerase sigma-70 like, and HWE histidine kinase
APZ41_005880 (Hypothetical protein); ONH84089.1 (uracil-DNA glycosylase); ONH83422.1 (Guanine permease); ONH83423.1 (Hypothetical protein); ONH83386.1 (Hypothetical protein); ONH82895.1 (uracil-DNA glycosylase) -> Mixed, incl. Uracil-DNA glycosylase family 4, and Detection of stimulus
ppk (RNA degradosome polyphosphate kinase); ONH85082.1 (Exopolyphosphatase); ONH85264.1 (Entericidin EcnAB); ONH85144.1 (Phosphohistidine phosphatase); phoR (Two-component sensor histidine kinase); ONH84692.1 (PhnA protein); ONH84694.1 (Anion permease); ONH84758.1 (ADP-ribose pyrophosphatase); ONH84348.1 (Bifunctional (p)ppGpp synthetase/guanosine-3',5'-bis(diphosphate) 3'-p); phoB (Phosphate regulon transcriptional regulatory protein PhoB); phoU (Phosphate transport system regulatory protein PhoU); pstB (Phosphate ABC transporter ATP-binding protein); PstA (Phosphate ABC transporter, permease protein PstA); PstC (Phosphate ABC transporter permease subunit PstC); pstS (Phosphate ABC transporter substrate-binding protein PstS); ONH83552.1 (Hypothetical protein); ONH82795.1 (NUDIX hydrolase); ONH82796.1 (Hypothetical protein); pitA_2 (Anion permease); abgB_7 (Amidohydrolase); gppA_2 (Exopolyphosphatase); Ppk2 (Polyphosphate kinase 2); nudF_1 (NUDIX hydrolase) -> Mixed, incl. Phosphate ion transport, and NUDIX domain
ppk (RNA degradosome polyphosphate kinase); ONH85082.1 (Exopolyphosphatase); phoR (Two-component sensor histidine kinase); ONH84348.1 (Bifunctional (p)ppGpp synthetase/guanosine-3',5'-bis(diphosphate) 3'-p); phoB (Phosphate regulon transcriptional regulatory protein PhoB); phoU (Phosphate transport system regulatory protein PhoU); pstB (Phosphate ABC transporter ATP-binding protein); PstA (Phosphate ABC transporter, permease protein PstA); PstC (Phosphate ABC transporter permease subunit PstC); pstS (Phosphate ABC transporter substrate-binding protein PstS); ONH83552.1 (Hypothetical protein); gppA_2 (Exopolyphosphatase); Ppk2 (Polyphosphate kinase 2) -> Mixed, incl. Phosphate transport, and Ppx/GppA phosphatase
phoU (Phosphate transport system regulatory protein PhoU); pstB (Phosphate ABC transporter ATP-binding protein); PstA (Phosphate ABC transporter, permease protein PstA); PstC (Phosphate ABC transporter permease subunit PstC); pstS (Phosphate ABC transporter substrate-binding protein PstS) -> Phosphate transport
ppk (RNA degradosome polyphosphate kinase); ONH85082.1 (Exopolyphosphatase); ONH84348.1 (Bifunctional (p)ppGpp synthetase/guanosine-3',5'-bis(diphosphate) 3'-p); gppA_2 (Exopolyphosphatase); Ppk2 (Polyphosphate kinase 2) -> Ppx/GppA phosphatase, and Polyphosphate kinase activity
ONH84692.1 (PhnA protein); ONH84694.1 (Anion permease); ONH84758.1 (ADP-ribose pyrophosphatase); ONH82795.1 (NUDIX hydrolase); ONH82796.1 (Hypothetical protein); pitA_2 (Anion permease); abgB_7 (Amidohydrolase); nudF_1 (NUDIX hydrolase) -> Phosphate transporter, and NUDIX domain
ONH84434.1 (Hypothetical protein); ONH84435.1 (Hypothetical protein); ktrB (ATPase); ktrA (Potassium transporter); ONH84020.1 (SLC13 family permease); ybaL (Sodium:proton antiporter); ONH83061.1 (Derived by automated computational analysis using gene prediction meth); kinB (Hypothetical protein); ONH82942.1 (Hypothetical protein); ONH82943.1 (Metal ABC transporter permease); ONH82944.1 (Hypothetical protein); kup (Potassium transporter Kup); ONH82136.1 (Hypothetical protein); ONH81416.1 (Transposase); kdpC (Potassium-transporting ATPase subunit C); kdpB (Potassium-transporting ATPase subunit B); kdpA (Potassium-transporting ATPase subunit KdpA); ONH81420.1 (Potassium-transporting ATPase subunit F); ONH81421.1 (Hypothetical protein); ONH81423.1 (Hypothetical protein); ONH81422.1 (DNA-binding response regulator); ONH81312.1 (Sodium:proton antiporter); ONH81291.1 (Hypothetical protein); ONH81292.1 (Hypothetical protein); APZ41_020875 (IS5 family transposase); ONH81141.1 (Potassium transporter) -> Mixed, incl. Potassium ion transport, and Cation/H+ exchanger, CPA1 family
ONH84434.1 (Hypothetical protein); ONH84435.1 (Hypothetical protein); ktrB (ATPase); ktrA (Potassium transporter); ONH84020.1 (SLC13 family permease); ybaL (Sodium:proton antiporter); ONH83061.1 (Derived by automated computational analysis using gene prediction meth); kup (Potassium transporter Kup); ONH82136.1 (Hypothetical protein); ONH81312.1 (Sodium:proton antiporter); ONH81291.1 (Hypothetical protein); ONH81292.1 (Hypothetical protein); APZ41_020875 (IS5 family transposase); ONH81141.1 (Potassium transporter) -> Mixed, incl. Cation/H+ exchanger, and Potassium ion transmembrane transporter activity
ONH84434.1 (Hypothetical protein); ONH84435.1 (Hypothetical protein); ktrB (ATPase); ktrA (Potassium transporter); ONH84020.1 (SLC13 family permease); ybaL (Sodium:proton antiporter); ONH81312.1 (Sodium:proton antiporter); ONH81141.1 (Potassium transporter) -> Mixed, incl. Regulator of K+ conductance, N-terminal, and Sodium:sulfate symporter transmembrane region
kinB (Hypothetical protein); ONH82942.1 (Hypothetical protein); ONH82943.1 (Metal ABC transporter permease); ONH82944.1 (Hypothetical protein); ONH81416.1 (Transposase); kdpC (Potassium-transporting ATPase subunit C); kdpB (Potassium-transporting ATPase subunit B); kdpA (Potassium-transporting ATPase subunit KdpA); ONH81420.1 (Potassium-transporting ATPase subunit F); ONH81421.1 (Hypothetical protein); ONH81423.1 (Hypothetical protein); ONH81422.1 (DNA-binding response regulator) -> Mixed, incl. P-type ion transporter activity, and Domain of unknown function (DUF4118)
kdpC (Potassium-transporting ATPase subunit C); kdpB (Potassium-transporting ATPase subunit B); kdpA (Potassium-transporting ATPase subunit KdpA); ONH81423.1 (Hypothetical protein); ONH81422.1 (DNA-binding response regulator) -> P-type ion transporter activity, and Domain of unknown function (DUF4118)
ONH85122.1 (Hypothetical protein); ONH85261.1 (4Fe-4S ferredoxin); lutA_2 (Fe-S oxidoreductase); ONH85124.1 (Hypothetical protein); ONH85125.1 (Hypothetical protein); ONH85126.1 (Cupin); ONH85262.1 (Zinc metallopeptidase); ONH83640.1 (Hypothetical protein); ONH83668.1 (Oxidoreductase); cvpA (Colicin V production CvpA); ONH83643.1 (Hypothetical protein); ynfM_1 (MFS transporter); ONH81734.1 (MFS transporter) -> Mixed, incl. LUD domain, and Uncharacterised MFS-type transporter YbfB
ONH85122.1 (Hypothetical protein); ONH85261.1 (4Fe-4S ferredoxin); lutA_2 (Fe-S oxidoreductase); ONH85124.1 (Hypothetical protein); ONH85125.1 (Hypothetical protein); ONH85126.1 (Cupin); ONH85262.1 (Zinc metallopeptidase) -> Mixed, incl. LUD domain, and Cysteine-rich domain
ONH83640.1 (Hypothetical protein); ONH83668.1 (Oxidoreductase); cvpA (Colicin V production CvpA); ONH83643.1 (Hypothetical protein); ynfM_1 (MFS transporter); ONH81734.1 (MFS transporter) -> Mixed, incl. Uncharacterised MFS-type transporter YbfB, and Secondary metabolite biosynthetic process
ONH84902.1 (Hypothetical protein); gatA_1 (Amidase); ONH85005.1 (glutamyl-tRNA amidotransferase); ONH84904.1 (Hypothetical protein); ONH84988.1 (Amidase); ONH84989.1 (Hypothetical protein); ONH84682.1 (Amidase); ONH84683.1 (Bleomycin resistance family protein); ONH84763.1 (Amidase); gatB (aspartyl/glutamyl-tRNA amidotransferase subunit B); ONH84186.1 (Hypothetical protein); gatA (aspartyl/glutamyl-tRNA amidotransferase subunit A); gatC (asparaginyl/glutamyl-tRNA amidotransferase subunit C); ONH83676.1 (Amidase); ONH83677.1 (Hypothetical protein); ONH83619.1 (Hypothetical protein); ONH83606.1 (Hypothetical protein); ONH83039.1 (Hypothetical protein); ONH83041.1 (Hypothetical protein); ONH83043.1 (NAD(P)-dependent oxidoreductase); ONH82947.1 (Hypothetical protein); ONH82948.1 (Nitrile hydratase); ONH82970.1 (Nitrile hydratase); ONH82949.1 (Nitrile hydratase); ONH82950.1 (Hypothetical protein); ONH82972.1 (Hypothetical protein); ONH82866.1 (Amidase); acyP (Acylphosphatase) -> Mixed, incl. Amidase, and Aminobenzoate degradation
gatA_1 (Amidase); ONH85005.1 (glutamyl-tRNA amidotransferase); ONH84988.1 (Amidase); ONH84682.1 (Amidase); ONH84683.1 (Bleomycin resistance family protein); ONH84763.1 (Amidase); gatB (aspartyl/glutamyl-tRNA amidotransferase subunit B); ONH84186.1 (Hypothetical protein); gatA (aspartyl/glutamyl-tRNA amidotransferase subunit A); gatC (asparaginyl/glutamyl-tRNA amidotransferase subunit C); ONH83676.1 (Amidase); ONH83677.1 (Hypothetical protein); ONH83619.1 (Hypothetical protein); ONH82947.1 (Hypothetical protein); ONH82948.1 (Nitrile hydratase); ONH82970.1 (Nitrile hydratase); ONH82949.1 (Nitrile hydratase); ONH82950.1 (Hypothetical protein); ONH82972.1 (Hypothetical protein); ONH82866.1 (Amidase); acyP (Acylphosphatase) -> Mixed, incl. Amidase, and Styrene degradation
gatA_1 (Amidase); ONH85005.1 (glutamyl-tRNA amidotransferase); ONH84682.1 (Amidase); ONH84683.1 (Bleomycin resistance family protein); gatB (aspartyl/glutamyl-tRNA amidotransferase subunit B); ONH84186.1 (Hypothetical protein); gatA (aspartyl/glutamyl-tRNA amidotransferase subunit A); gatC (asparaginyl/glutamyl-tRNA amidotransferase subunit C); ONH83676.1 (Amidase); ONH83677.1 (Hypothetical protein); ONH83619.1 (Hypothetical protein) -> glutaminyl-tRNA synthase (glutamine-hydrolyzing) activity, and Amidase
gatA_1 (Amidase); ONH85005.1 (glutamyl-tRNA amidotransferase); gatB (aspartyl/glutamyl-tRNA amidotransferase subunit B); gatA (aspartyl/glutamyl-tRNA amidotransferase subunit A); gatC (asparaginyl/glutamyl-tRNA amidotransferase subunit C); ONH83619.1 (Hypothetical protein) -> glutaminyl-tRNA synthase (glutamine-hydrolyzing) activity
ONH84988.1 (Amidase); ONH84763.1 (Amidase); ONH82948.1 (Nitrile hydratase); ONH82970.1 (Nitrile hydratase); ONH82949.1 (Nitrile hydratase); ONH82950.1 (Hypothetical protein); ONH82866.1 (Amidase); acyP (Acylphosphatase) -> Styrene degradation, and Response to heat
ONH85268.1 (Fe-S cluster assembly protein HesB); nfi (Endonuclease V); yfbT (Phosphoglycolate phosphatase); ONH84980.1 (Hypothetical protein); ONH85015.1 (Cysteine methyltransferase); qorA (Quinone oxidoreductase); ung (uracil-DNA glycosylase); ONH84001.1 (Hypothetical protein); alkA_1 (DNA-3-methyladenine glycosylase); ONH84003.1 (Hypothetical protein); ONH83893.1 (DNA topoisomerase I); xthA_2 (Exodeoxyribonuclease III); nth (Endonuclease III); nth_1 (DNA lyase); ONH83527.1 (A/G-specific adenine glycosylase); ONH83533.1 (Radical SAM protein); ONH83534.1 (Hypothetical protein); ONH83345.1 (SAM-dependent methyltransferase); ONH83228.1 (EamA family transporter); ONH83069.1 (EamA family transporter); ONH83070.1 (Hypothetical protein); ONH83071.1 (Hypothetical protein); ONH83072.1 (Hypothetical protein); ONH83065.1 (Hypothetical protein); mutM (DNA-formamidopyrimidine glycosylase); ONH82762.1 (EamA family transporter); nhaK_3 (Sodium:proton exchanger); ONH82508.1 (Hypothetical protein); xthA_1 (Exodeoxyribonuclease III); ONH82252.1 (Hypothetical protein); dnaE2 (Error-prone DNA polymerase); ONH82258.1 (Hypothetical protein); ONH82254.1 (Hypothetical protein); ONH82259.1 (Hypothetical protein) -> Mixed, incl. Base excision repair, and DNA repair
ONH83893.1 (DNA topoisomerase I); ONH83533.1 (Radical SAM protein); ONH83534.1 (Hypothetical protein); ONH83345.1 (SAM-dependent methyltransferase); ONH83228.1 (EamA family transporter); ONH83069.1 (EamA family transporter); ONH83070.1 (Hypothetical protein); ONH83071.1 (Hypothetical protein); ONH83072.1 (Hypothetical protein); ONH82762.1 (EamA family transporter); nhaK_3 (Sodium:proton exchanger); ONH82508.1 (Hypothetical protein); ONH82252.1 (Hypothetical protein); dnaE2 (Error-prone DNA polymerase); ONH82258.1 (Hypothetical protein); ONH82254.1 (Hypothetical protein); ONH82259.1 (Hypothetical protein) -> Mixed, incl. EamA-like transporter family, and DNA ligase (ATP) activity
ONH83345.1 (SAM-dependent methyltransferase); ONH83228.1 (EamA family transporter); ONH83069.1 (EamA family transporter); ONH82762.1 (EamA family transporter); nhaK_3 (Sodium:proton exchanger); ONH82252.1 (Hypothetical protein); dnaE2 (Error-prone DNA polymerase); ONH82258.1 (Hypothetical protein); ONH82254.1 (Hypothetical protein); ONH82259.1 (Hypothetical protein) -> Mixed, incl. EamA-like transporter family, and Helix-hairpin-helix motif
ONH82252.1 (Hypothetical protein); dnaE2 (Error-prone DNA polymerase); ONH82258.1 (Hypothetical protein); ONH82254.1 (Hypothetical protein); ONH82259.1 (Hypothetical protein) -> Mixed, incl. Helix-hairpin-helix motif, and DNA/RNA polymerase superfamily
ONH83893.1 (DNA topoisomerase I); ONH83070.1 (Hypothetical protein); ONH83071.1 (Hypothetical protein); ONH83072.1 (Hypothetical protein); ONH82508.1 (Hypothetical protein) -> DNA ligase (ATP) activity, and DNA topoisomerase type I (single strand cut, ATP-independent) activity
ONH85066.1 (DNA polymerase III subunit chi); ONH85256.1 (Hypothetical protein); dnaQ_2 (Hypothetical protein); xerD_1 (Recombinase XerD); gyrB (DNA gyrase subunit B); recF (DNA replication/repair protein RecF); dnaN (DNA polymerase III subunit beta); dnaA (Chromosomal replication initiation protein DnaA); DnaE (DNA polymerase III subunit alpha); parC (DNA topoisomerase IV subunit A); uvrA (Excinuclease ABC subunit A); Ssb (Single-stranded DNA-binding protein); gyrA (DNA gyrase subunit A); RecG (ATP-dependent DNA helicase RecG); topA (DNA topoisomerase I); radA (DNA repair protein RadA); ONH83775.1 (DNA replication protein DnaC); mutL (DNA mismatch repair protein MutL); parE (DNA topoisomerase IV subunit B); dnaC_1 (Replicative DNA helicase); recA (Recombinase RecA); dnaQ_1 (DNA polymerase III subunit epsilon); ONH83272.1 (NAD(P)-dependent alcohol dehydrogenase); RecJ (single-stranded-DNA-specific exonuclease RecJ); dapL (Aminotransferase); ligA_1 (DNA ligase (NAD(+)) LigA); ONH83144.1 (DNA helicase II); dnaG (DNA primase); dnaX (DNA polymerase III subunit gamma/tau); ybaB (Aminotransferase class V); recR (Recombination protein RecR); MutS (DNA mismatch repair protein MutS); lexA (Repressor LexA); ONH82606.1 (DNA polymerase III subunit delta); dinB_2 (DNA polymerase IV); priA (Primosomal protein N); polA (DNA polymerase I); recN (DNA repair protein RecN); engD (Redox-regulated ATPase YchF); pth (aminoacyl-tRNA hydrolase); RecQ (ATP-dependent DNA helicase RecQ); uvrB (Excinuclease ABC subunit B); uvrC (Excinuclease ABC subunit C); ONH81288.1 (Hypothetical protein) -> Homologous recombination, and ATP-dependent activity, acting on DNA
ONH85268.1 (Fe-S cluster assembly protein HesB); ONH85015.1 (Cysteine methyltransferase); qorA (Quinone oxidoreductase); ung (uracil-DNA glycosylase); ONH84001.1 (Hypothetical protein); alkA_1 (DNA-3-methyladenine glycosylase); ONH84003.1 (Hypothetical protein); xthA_2 (Exodeoxyribonuclease III); nth (Endonuclease III); nth_1 (DNA lyase); ONH83527.1 (A/G-specific adenine glycosylase); ONH83065.1 (Hypothetical protein); mutM (DNA-formamidopyrimidine glycosylase); xthA_1 (Exodeoxyribonuclease III) -> Base-excision repair, and AP endonuclease 1
ONH85268.1 (Fe-S cluster assembly protein HesB); ung (uracil-DNA glycosylase); xthA_2 (Exodeoxyribonuclease III); nth (Endonuclease III); nth_1 (DNA lyase); ONH83527.1 (A/G-specific adenine glycosylase); mutM (DNA-formamidopyrimidine glycosylase); xthA_1 (Exodeoxyribonuclease III) -> Base-excision repair, and AP endonuclease 1
ONH85066.1 (DNA polymerase III subunit chi); ONH85256.1 (Hypothetical protein); dnaQ_2 (Hypothetical protein); gyrB (DNA gyrase subunit B); recF (DNA replication/repair protein RecF); dnaN (DNA polymerase III subunit beta); dnaA (Chromosomal replication initiation protein DnaA); DnaE (DNA polymerase III subunit alpha); parC (DNA topoisomerase IV subunit A); uvrA (Excinuclease ABC subunit A); Ssb (Single-stranded DNA-binding protein); gyrA (DNA gyrase subunit A); RecG (ATP-dependent DNA helicase RecG); topA (DNA topoisomerase I); radA (DNA repair protein RadA); ONH83775.1 (DNA replication protein DnaC); mutL (DNA mismatch repair protein MutL); parE (DNA topoisomerase IV subunit B); dnaC_1 (Replicative DNA helicase); recA (Recombinase RecA); dnaQ_1 (DNA polymerase III subunit epsilon); ligA_1 (DNA ligase (NAD(+)) LigA); ONH83144.1 (DNA helicase II); dnaG (DNA primase); dnaX (DNA polymerase III subunit gamma/tau); MutS (DNA mismatch repair protein MutS); lexA (Repressor LexA); ONH82606.1 (DNA polymerase III subunit delta); dinB_2 (DNA polymerase IV); priA (Primosomal protein N); polA (DNA polymerase I); recN (DNA repair protein RecN); engD (Redox-regulated ATPase YchF); pth (aminoacyl-tRNA hydrolase); RecQ (ATP-dependent DNA helicase RecQ); uvrB (Excinuclease ABC subunit B); uvrC (Excinuclease ABC subunit C); ONH81288.1 (Hypothetical protein) -> DNA replication, and ATP-dependent activity, acting on DNA
ONH85066.1 (DNA polymerase III subunit chi); ONH85256.1 (Hypothetical protein); dnaQ_2 (Hypothetical protein); recF (DNA replication/repair protein RecF); dnaN (DNA polymerase III subunit beta); dnaA (Chromosomal replication initiation protein DnaA); DnaE (DNA polymerase III subunit alpha); uvrA (Excinuclease ABC subunit A); Ssb (Single-stranded DNA-binding protein); RecG (ATP-dependent DNA helicase RecG); topA (DNA topoisomerase I); radA (DNA repair protein RadA); ONH83775.1 (DNA replication protein DnaC); mutL (DNA mismatch repair protein MutL); dnaC_1 (Replicative DNA helicase); recA (Recombinase RecA); dnaQ_1 (DNA polymerase III subunit epsilon); ligA_1 (DNA ligase (NAD(+)) LigA); ONH83144.1 (DNA helicase II); dnaG (DNA primase); dnaX (DNA polymerase III subunit gamma/tau); MutS (DNA mismatch repair protein MutS); lexA (Repressor LexA); ONH82606.1 (DNA polymerase III subunit delta); dinB_2 (DNA polymerase IV); priA (Primosomal protein N); polA (DNA polymerase I); recN (DNA repair protein RecN); RecQ (ATP-dependent DNA helicase RecQ); uvrB (Excinuclease ABC subunit B); uvrC (Excinuclease ABC subunit C); ONH81288.1 (Hypothetical protein) -> Mixed, incl. DNA replication, and DNA repair complex
ONH85256.1 (Hypothetical protein); uvrA (Excinuclease ABC subunit A); topA (DNA topoisomerase I); radA (DNA repair protein RadA); mutL (DNA mismatch repair protein MutL); recA (Recombinase RecA); ligA_1 (DNA ligase (NAD(+)) LigA); ONH83144.1 (DNA helicase II); MutS (DNA mismatch repair protein MutS); lexA (Repressor LexA); dinB_2 (DNA polymerase IV); polA (DNA polymerase I); recN (DNA repair protein RecN); RecQ (ATP-dependent DNA helicase RecQ); uvrB (Excinuclease ABC subunit B); uvrC (Excinuclease ABC subunit C); ONH81288.1 (Hypothetical protein) -> DNA repair, and HRDC domain
ONH84799.1 (Hypothetical protein); ONH84237.1 (Hypothetical protein); ONH84238.1 (Hypothetical protein); ONH84239.1 (Hypothetical protein); ONH83487.1 (Hypothetical protein); ONH83492.1 (Hypothetical protein); ONH83419.1 (Hypothetical protein); rnz (Hypothetical protein); ONH82423.1 (Hypothetical protein); ONH82424.1 (Hypothetical protein); ONH82425.1 (Hypothetical protein); ONH81544.1 (tRNA-binding protein); ONH81388.1 (Endonuclease/exonuclease/phosphatase); ONH81148.1 (Hypothetical protein) -> Mixed, incl. Porin activity, and tRNA 3-trailer cleavage
rnz (Hypothetical protein); ONH82423.1 (Hypothetical protein); ONH82424.1 (Hypothetical protein); ONH82425.1 (Hypothetical protein); ONH81388.1 (Endonuclease/exonuclease/phosphatase) -> Mixed, incl. tRNA 3-trailer cleavage, and Endonuclease/exonuclease/phosphatase superfamily
ONH84237.1 (Hypothetical protein); ONH84238.1 (Hypothetical protein); ONH84239.1 (Hypothetical protein); ONH81544.1 (tRNA-binding protein); ONH81148.1 (Hypothetical protein) -> Mixed, incl. Probable chaperone CsaA, and Protein-tyrosine phosphatase-like
uvrA (Excinuclease ABC subunit A); topA (DNA topoisomerase I); mutL (DNA mismatch repair protein MutL); recA (Recombinase RecA); ligA_1 (DNA ligase (NAD(+)) LigA); ONH83144.1 (DNA helicase II); MutS (DNA mismatch repair protein MutS); polA (DNA polymerase I); RecQ (ATP-dependent DNA helicase RecQ); uvrB (Excinuclease ABC subunit B); uvrC (Excinuclease ABC subunit C); ONH81288.1 (Hypothetical protein) -> Nucleotide excision repair, and DNA damage sensor activity
ONH84955.1 (acyl-CoA thioesterase); ONH84426.1 (Hypothetical protein); soxA_5 (N-methyltryptophan oxidase); ONH84092.1 (MFS transporter); ONH83967.1 (Hypothetical protein); ONH83969.1 (Alpha/beta hydrolase); mucD_3 (Endopeptidase); ONH83661.1 (Hypothetical protein); ONH83662.1 (Hypothetical protein); ONH83433.1 (Hydroxyacid dehydrogenase); ONH83434.1 (Hypothetical protein); ONH83435.1 (Hypothetical protein); ONH83421.1 (Alpha/beta hydrolase); ONH82993.1 (Hypothetical protein); ONH82967.1 (Hypothetical protein); yicG (Hypothetical protein); ONH82287.1 (Aldose epimerase); yxeP_3 (Amidohydrolase); ONH82291.1 (Hypothetical protein); APZ41_017640 (Transcriptional regulator); ONH81631.1 (Alpha/beta hydrolase); ONH81632.1 (GNAT family N-acetyltransferase); ONH81372.1 (Rotamase); ONH81233.1 (Alpha/beta hydrolase); ONH81234.1 (Hypothetical protein); APZ41_021605 (Transposase); ONH81123.1 (Transposase) -> Mixed, incl. Alpha/beta hydrolase fold-1, and Trp repressor/replication initiator
